Pathway: Styrene degradation - Clavibacter michiganensis subsp. michiganensis
KEGG pathway cmi00643
Organism: Clavibacter michiganensis subsp. michiganensis (Prokaryotes > Bacteria > Actinomycetota > Clavibacter)
Genes are placed on KEGG's reference pathway by orthology. The organism may not use every step.
Class: Metabolism > Xenobiotics biodegradation and metabolism

## Reactions
- Acrylamide => Acrylic acid. Acrylic acid + Ammonia <=> Acrylamide + H2O (R05551, EC 3.5.1.4). Catalysed by amidase: CMM_1127, CMM_2656.
- 3-Vinylcatechol => 2-Hydroxy-6-oxoocta-2,4,7-trienoate. 3-Vinylcatechol + Oxygen <=> 2-Hydroxy-6-oxoocta-2,4,7-trienoate (R05404, EC 1.13.11.2). Catalysed by catechol 2,3-dioxygenase: CMM_1706.
- 2-Phenylacetamide => Phenylacetic acid. 2-Phenylacetamide + H2O <=> Phenylacetic acid + Ammonia (R02540, EC 3.5.1.4). Catalysed by amidase: CMM_1127, CMM_2656.
